Wybutosine-tRNA(Phe) biosynthesis in Sula dactylatra

Class: tRNA modification. Proteins placed by automatic annotation (unreviewed entries).

Member: tRNA 4-demethylwyosine synthase (AdoMet-dependent) (EC 4.1.3.44). Genes: Tyw1 (SULDAC_R07846, A0A851AP88)
  N(1)-methylguanosine(37) in tRNA(Phe) + pyruvate + S-adenosyl-L-methionine = 4-demethylwyosine(37) in tRNA(Phe) + 5'-deoxyadenosine + L-methionine + CO2 + H2O [RHEA:36347]
Member: tRNA(Phe) 7-[(3-amino-3-carboxypropyl)-4-demethylwyosine(37)-N(4)]-methyltransferase (EC 2.1.1.282). Genes: Tyw3 (SULDAC_R08967, A0A851AQ88)
  4-demethyl-7-[(3S)-3-amino-3-carboxypropyl]wyosine(37) in tRNA(Phe) + S-adenosyl-L-methionine = 7-[(3S)-3-amino-3-carboxypropyl]wyosine(37) in tRNA(Phe) + S-adenosyl-L-homocysteine + H(+) [RHEA:36635]
Member: tRNA(Phe) [7-(3-amino-3-carboxypropyl)wyosine(37)-O]-methyltransferase (EC 2.1.1.290); tRNA(Phe) {7-[3-amino-3-(methoxycarbonyl)propyl]wyosine(37)-N}-methoxycarbonyltransferase (EC 2.3.1.231). Genes: Lcmt2 (SULDAC_R10684, A0A851B0G0)
  7-[(3S)-3-amino-3-carboxypropyl]wyosine(37) in tRNA(Phe) + S-adenosyl-L-methionine = 7-[(3S)-(3-amino-3-methoxycarbonyl)propyl]wyosine(37) in tRNA(Phe) + S-adenosyl-L-homocysteine [RHEA:36903]
  7-[(3S)-(3-amino-3-methoxycarbonyl)propyl]wyosine(37) in tRNA(Phe) + S-adenosyl-L-methionine + CO2 = wybutosine(37) in tRNA(Phe) + S-adenosyl-L-homocysteine + 2 H(+) [RHEA:37119]
